Allohahella sp. A8
==================

Carbohydrate-active enzymes of this genome, by CAZy family (locus or protein name [GenBank protein]).
Taxonomy ID: 3141461
Lineage: cellular organisms; Bacteria; Pseudomonadati; Pseudomonadota; Gammaproteobacteria; Oceanospirillales; Hahellaceae; Allohahella; unclassified Allohahella
Glycoside Hydrolases (GH) in 28 proteins; GlycosylTransferases (GT) in 54 proteins; Polysaccharide Lyases (PL) in 5 proteins; Carbohydrate Esterases (CE) in 2 proteins; Auxiliary Activitys (AA) in 1 proteins; Carbohydrate-Binding Modules (CBM) in 41 proteins

GH3 (1): ACH3PB_02995 [XOU55967.1]
GH5+CBM13 (1): ACH3PB_15050 [XOU54265.1]
GH5+CBM6+CBM2 (1): ACH3PB_19740 [XOU55181.1]
GH13 (4): ACH3PB_15185 [XOU54291.1]; ACH3PB_01085 [XOU55601.1]; ACH3PB_15160 [XOU54286.1]; ACH3PB_15540 [XOU54357.1]
GH13+CBM20 (2): ACH3PB_05455 [XOU56442.1]; ACH3PB_15250 [XOU54302.1]
GH13+CBM26+CBM26+CBM26+GH13+CBM26+CBM26 (1): ACH3PB_13910 (PulA) [XOU54063.1]
GH16+CBM6+CBM56 (1): ACH3PB_13010 [XOU53888.1]
GH18+CBM12+CBM12 (1): ACH3PB_16255 [XOU54499.1]
GH23 (3): ACH3PB_09760 [XOU57420.1]; ACH3PB_09095 (MltF) [XOU57139.1]; ACH3PB_12245 [XOU53742.1]
GH23+CBM50+CBM50+CBM50 (1): ACH3PB_11110 [XOU53525.1]
GH26+CBM32+CBM13 (1): ACH3PB_16620 [XOU54569.1]
GH73 (1): ACH3PB_05010 (FlgJ) [XOU56359.1]
GH77 (1): ACH3PB_13340 (MalQ) [XOU53954.1]
GH84 (1): ACH3PB_03195 [XOU56007.1]
GH103 (1): ACH3PB_13510 (MltB) [XOU53988.1]
GH186 (1): ACH3PB_05875 [XOU56525.1]
GHnc (1): ACH3PB_01655 [XOU55707.1]
GT1 (2): ACH3PB_16005 (fragment) [XOU54449.1]; ACH3PB_05385 [XOU56428.1]
GT2 (19): ACH3PB_04745 [XOU56309.1]; ACH3PB_07395 [XOU56817.1]; ACH3PB_08970 [XOU57119.1]; ACH3PB_08965 [XOU57118.1]; ACH3PB_11255 [XOU53551.1]; ACH3PB_16010 [XOU54450.1]; ACH3PB_04730 [XOU56306.1]; ACH3PB_08540 [XOU57039.1]; ACH3PB_15930 [XOU54434.1]; ACH3PB_04830 [XOU56324.1]; ACH3PB_15955 [XOU54439.1]; ACH3PB_05885 (MdoH) [XOU56527.1]; ACH3PB_01735 [XOU55723.1]; ACH3PB_06515 [XOU56650.1]; ACH3PB_04630 [XOU56287.1]; ACH3PB_18520 [XOU54942.1]; ACH3PB_07425 [XOU56823.1]; ACH3PB_15890 [XOU54426.1]; ACH3PB_15905 [XOU54429.1]
GT2+GT2 (1): ACH3PB_07415 [XOU56821.1]
GT2+GT4 (1): ACH3PB_06565 [XOU56657.1]
GT2+GTnc (1): ACH3PB_06575 [XOU56659.1]
GT4 (13): ACH3PB_01780 [XOU55732.1]; ACH3PB_14530 (SenB) [XOU54173.1]; ACH3PB_04740 [XOU56308.1]; ACH3PB_18600 [XOU54958.1]; ACH3PB_01785 [XOU55733.1]; ACH3PB_12845 [XOU53855.1]; ACH3PB_04570 [XOU56275.1]; ACH3PB_17620 [XOU54768.1]; ACH3PB_11190 [XOU53541.1]; ACH3PB_00665 [XOU55525.1]; ACH3PB_07270 [XOU56793.1]; ACH3PB_04615 [XOU56284.1]; ACH3PB_18850 [XOU55007.1]
GT19 (1): ACH3PB_00830 (LpxB) [XOU55556.1]
GT25 (1): ACH3PB_18625 [XOU54963.1]
GT28 (1): ACH3PB_13695 (MurG) [XOU54022.1]
GT30 (1): ACH3PB_17860 (WaaA) [XOU54816.1]
GT51 (3): ACH3PB_18895 (MtgA) [XOU55016.1]; ACH3PB_14185 [XOU54108.1]; ACH3PB_14925 (MrcB) [XOU54242.1]
GT81 (2): ACH3PB_15535 [XOU54356.1]; ACH3PB_18350 [XOU54909.1]
GT119 (2): ACH3PB_13515 (RodA) [XOU53989.1]; ACH3PB_13700 (FtsW) [XOU54023.1]
GTnc (4): ACH3PB_07405 (fragment) [XOU56819.1]; ACH3PB_01740 [XOU55724.1]; ACH3PB_12945 [XOU53875.1]; ACH3PB_15925 [XOU54433.1]
PL5 (2): ACH3PB_18480 [XOU54934.1]; ACH3PB_18465 [XOU54931.1]
CE3 (1): ACH3PB_10935 [XOU57428.1]
CE11 (1): ACH3PB_13665 (LpxC) [XOU54016.1]
AA10+CBM73 (1): ACH3PB_09340 [XOU57187.1]
CBM2 (2): ACH3PB_15635 [XOU54375.1]; ACH3PB_15630 [XOU54374.1]
CBM12+CBM5+GH18 (2): ACH3PB_06850 [XOU56712.1]; ACH3PB_07000 [XOU56740.1]
CBM13 (7): ACH3PB_04590 [XOU56279.1]; ACH3PB_15655 [XOU54379.1]; ACH3PB_18875 [XOU55012.1]; ACH3PB_02850 [XOU55938.1]; ACH3PB_13885 [XOU54058.1]; ACH3PB_02865 [XOU55941.1]; ACH3PB_07385 [XOU56815.1]
CBM13+CBM13+GH16 (1): ACH3PB_02860 [XOU55940.1]
CBM13+CBM13+PL1 (1): ACH3PB_17610 [XOU54766.1]
CBM13+GH16+CBM6 (1): ACH3PB_07480 [XOU56834.1]
CBM13+PL14 (1): ACH3PB_07125 [XOU56764.1]
CBM13+PL3 (1): ACH3PB_01330 [XOU55647.1]
CBM21 (1): ACH3PB_02760 [XOU55920.1]
CBM22 (1): ACH3PB_02135 [XOU55798.1]
CBM35 (2): ACH3PB_02800 [XOU55928.1]; ACH3PB_09030 [XOU57131.1]
CBM50 (3): ACH3PB_16840 [XOU54613.1]; ACH3PB_02200 [XOU55810.1]; ACH3PB_11975 [XOU53689.1]
CBM56+GH16 (1): ACH3PB_02985 [XOU55965.1]
CBMnc (1): ACH3PB_15945 [XOU54437.1]